A KEGG organism pathway
Organism: Actinokineospora sp. UTMC 2448 (Prokaryotes > Bacteria > Actinomycetota > Actinokineospora)
Genes are placed on KEGG's reference pathway by orthology. The organism may not use every step.

Reaction sequence 1
Step 1: Pantothenate => D-4'-Phosphopantothenate. ATP + Pantothenate <=> ADP + D-4'-Phosphopantothenate (R03018, EC 2.7.1.33). Catalysed by type I pantothenate kinase: coaA (Actkin_00123); type III pantothenate kinase: coaX (Actkin_00346).
Step 2: D-4'-Phosphopantothenate => (R)-4'-Phosphopantothenoyl-L-cysteine. CTP + D-4'-Phosphopantothenate + L-Cysteine <=> CMP + Diphosphate + (R)-4'-Phosphopantothenoyl-L-cysteine (R04231, EC 6.3.2.5). Catalysed by phosphopantothenoylcysteine decarboxylase / phosphopantothenate---cysteine ligase: coaBC (Actkin_02031).
Step 3: (R)-4'-Phosphopantothenoyl-L-cysteine => Pantetheine 4'-phosphate. (R)-4'-Phosphopantothenoyl-L-cysteine <=> Pantetheine 4'-phosphate + CO2 (R03269, EC 4.1.1.36). Catalysed by phosphopantothenoylcysteine decarboxylase / phosphopantothenate---cysteine ligase: coaBC.
Step 4: Pantetheine 4'-phosphate <=> Dephospho-CoA. ATP + Pantetheine 4'-phosphate <=> Diphosphate + Dephospho-CoA (R03035, EC 2.7.7.3). Catalysed by pantetheine-phosphate adenylyltransferase: coaD (Actkin_04923).
Step 5: Dephospho-CoA => CoA. ATP + Dephospho-CoA <=> ADP + CoA (R00130, EC 2.7.1.24). Catalysed by dephospho-CoA kinase: coaE (Actkin_04066).

Reaction sequence 2 (genes listed for only part of it)
Step 1: L-Valine <=> 3-Methyl-2-oxobutanoic acid. L-Valine + 2-Oxoglutarate <=> 3-Methyl-2-oxobutanoic acid + L-Glutamate (R01214, EC 2.6.1.42). Catalysed by branched-chain amino acid aminotransferase: ilvE (Actkin_01547).
Step 2: 3-Methyl-2-oxobutanoic acid => 2-Dehydropantoate. 5,10-Methylenetetrahydrofolate + 3-Methyl-2-oxobutanoic acid + H2O <=> Tetrahydrofolate + 2-Dehydropantoate (R01226, EC 2.1.2.11). Catalysed by 3-methyl-2-oxobutanoate hydroxymethyltransferase: panB (Actkin_00950).
Step 3: 2-Dehydropantoate <=> (R)-Pantoate. Reaction R02472. No gene is listed for this step.
Step 4: New starting compound: L-Aspartate => beta-Alanine. L-Aspartate <=> beta-Alanine + CO2 (R00489, EC 4.1.1.11). Catalysed by aspartate 1-decarboxylase: panD (Actkin_00345).
Step 5: (R)-Pantoate + beta-Alanine => Pantothenate. ATP + (R)-Pantoate + beta-Alanine <=> AMP + Diphosphate + Pantothenate (R02473, EC 6.3.2.1). Catalysed by pantoate--beta-alanine ligase: panC (Actkin_00344).

Further reactions
* 3-Aminopropanal => beta-Alanine. 3-Aminopropanal + NAD+ + H2O <=> beta-Alanine + NADH + H+ (R00904, EC 1.2.1.3). Catalysed by aldehyde dehydrogenase (NAD+): ald_1 (Actkin_01322), betB_1 (Actkin_03782), aldA_2 (Actkin_05688).
* CoA + Apo-[acyl-carrier protein] => Acyl-carrier protein + Adenosine 3',5'-bisphosphate. CoA + Apo-[acyl-carrier protein] <=> Adenosine 3',5'-bisphosphate + Acyl-carrier protein (R01625, EC 2.7.8.7). Catalysed by enterobactin synthetase component D / holo-[acyl-carrier protein] synthase: Actkin_01106.
* Acyl-carrier protein => Pantetheine 4'-phosphate + Apo-[acyl-carrier protein]. Acyl-carrier protein + H2O <=> Pantetheine 4'-phosphate + Apo-[acyl-carrier protein] (R01623, EC 3.1.4.14). Catalysed by [acyl-carrier-protein] phosphodiesterase: Actkin_04490.
* Pyruvate => (S)-2-Acetolactate. (S)-2-Acetolactate + CO2 <=> 2 Pyruvate (R00226, EC 2.2.1.6). Catalysed by acetolactate synthase I/II/III large subunit: ilvX (Actkin_01506), ilvB1 (Actkin_04992); acetolactate synthase I/III small subunit: ilvH (Actkin_04993).
* (S)-2-Acetolactate => (R)-2,3-Dihydroxy-3-methylbutanoate. (R)-2,3-Dihydroxy-3-methylbutanoate + NADP+ <=> (S)-2-Acetolactate + NADPH + H+ (R04439, EC 1.1.1.86). Catalysed by ketol-acid reductoisomerase: ilvC (Actkin_04994).
* (R)-2,3-Dihydroxy-3-methylbutanoate => 3-Methyl-2-oxobutanoic acid. (R)-2,3-Dihydroxy-3-methylbutanoate <=> 3-Methyl-2-oxobutanoic acid + H2O (R04441, EC 4.2.1.9). Catalysed by dihydroxy-acid dehydratase: ilvD (Actkin_04990).
* 5,6-Dihydrouracil => 3-Ureidopropionate. 5,6-Dihydrouracil + H2O <=> 3-Ureidopropionate (R02269, EC 3.5.2.2). Catalysed by dihydropyrimidinase: Actkin_05293.
* 3-Ureidopropionate => beta-Alanine. 3-Ureidopropionate + H2O <=> beta-Alanine + CO2 + Ammonia (R00905, EC 3.5.1.6). Catalysed by beta-ureidopropionase: Actkin_05294; beta-ureidopropionase / N-carbamoyl-L-amino-acid hydrolase: amaB (Actkin_05444).
* Pantetheine => Pantetheine 4'-phosphate. ATP + Pantetheine <=> ADP + Pantetheine 4'-phosphate (R02971, EC 2.7.1.33). Catalysed by type I pantothenate kinase: coaA; type III pantothenate kinase: coaX.
* N-((R)-Pantothenoyl)-L-cysteine => (R)-4'-Phosphopantothenoyl-L-cysteine. ATP + N-((R)-Pantothenoyl)-L-cysteine <=> ADP + (R)-4'-Phosphopantothenoyl-L-cysteine (R04391, EC 2.7.1.33). Catalysed by type I pantothenate kinase: coaA; type III pantothenate kinase: coaX.

Name of this pathway: Pantothenate and CoA biosynthesis - Actinokineospora sp. UTMC 2448
KEGG pathway actu00770
Class: Metabolism > Metabolism of cofactors and vitamins

Modules complete in this genome
* Valine/isoleucine biosynthesis, pyruvate => valine / 2-oxobutanoate => isoleucine (M00019)
* Coenzyme A biosynthesis, pantothenate => CoA (M00120)
